Pathway: Kaposi sarcoma-associated herpesvirus infection - Cercocebus atys (sooty mangabey)
KEGG pathway caty05167
Organism: Cercocebus atys (sooty mangabey) (Eukaryotes > Animals > Mammals > Primates)
The steps and any description are KEGG's general ones. This genome's genes are matched to them by orthology.
Class: Human Diseases > Infectious disease: viral

## Interactions and regulation (reference wiring, genes placed by orthology)
- Key: -> activation, -| inhibition, => induced expression, =| repressed expression, --- binding, -+- dissociation, ..> indirect effect, -/- lost interaction, ... state change.
- TLR3 -> TICAM1
- TICAM1 -> TRAF3
- TRAF3 -> the complex of TBK1 + IKBKE
- the complex of TBK1 + IKBKE -> IRF7; IRF3 (phosphorylation)
- IRF7 -> IRF7; the complex of IRF7 + IRF3 (indirect effect)
- IRF7 => IFNA8 group (IFNA8, IFNA2, 105591326 [IFNA], 105591330 [IFNA], 105591332 [IFNA], 105591336 [IFNA], 105591337 [IFNA], 105591338 [IFNA])
- the complex of IRF7 + IRF3 -> CREBBP/EP300
- CREBBP/EP300 => IFNB1
- IRF3 -> IRF3 (indirect effect)
- IRF3 -> CREBBP/EP300
- IFNB1 group (IFNB1, IFNA8, IFNA2, 105591326 [IFNA], 105591330 [IFNA], 105591332 [IFNA], 105591336 [IFNA], 105591337 [IFNA], 105591338 [IFNA]) -> IFNAR1/IFNAR2
- IFNAR1/IFNAR2 -> JAK1; TYK2
- JAK1 -> the complex of STAT2 + STAT1
- the complex of STAT2 + STAT1 --- IRF9
- IRF9 => IRF7; EIF2AK2
- TYK2 -> the complex of STAT2 + STAT1
- FAS -> FADD
- FADD -> CASP8
- CASP8 -> BID
- BID -> BAX; BAK1
- BAK1 -> 105571593 [CYC] group (105571593 [CYC], 105588083 [CYC], 105589984 [CYC], 105590205 [CYC], 105595720 [CYC], 105597193 [CYC]) (indirect effect)
- 105571593 [CYC] group -> BAX (indirect effect)
- 105571593 [CYC] group -> CASP9
- CASP9 -> CASP3/105593734 [CASP3]
- MAPK11 group (MAPK11, MAPK12, MAPK13, MAPK14) --- MAP2K6; MAPKAPK2
- MAPKAPK2 -| ZFP36 (phosphorylation)
- ZFP36 -> IL6; CSF2 (indirect effect)
- MAP2K6 --- MAPKAPK2
- MAPK11 group -> MAPKAPK2 (phosphorylation)
- TNFRSF1A -> TRADD
- TRADD -> TRAF2
- TRAF2 -> CHUK/IKBKB/IKBKG
- CHUK/IKBKB/IKBKG phosphorylates NFKBIA
- NFKB1/RELA -+- NFKBIA
- the complex of ATG14 + PIK3C3 + BECN2/BECN1 -> MAP1LC3C/MAP1LC3A/MAP1LC3B
- ATG3 -> MAP1LC3C/MAP1LC3A/MAP1LC3B
- TP53 => CDKN1A
- CDKN1A -| CDK4/CDK6
- CDK4/CDK6 phosphorylates RB1
- RB1 -+- E2F1/E2F2/E2F3
- GNB1 group (GNB1, GNB2, GNB3, GNB4, GNB5, GNG2, GNG3, GNG5, GNG11, GNG12, GNGT1, GNGT2, 105581531 [GNG11], 105601524 [GNG12]) -> PIK3CG/PIK3R5/PIK3R6; HRAS/KRAS/NRAS
- HRAS/KRAS/NRAS -> RAF1
- RAF1 -> MAP2K1/MAP2K2 (phosphorylation)
- MAP2K1/MAP2K2 -> MAPK1/MAPK3 (phosphorylation)
- MAPK1/MAPK3 -> HIF1A; FOS/JUN (phosphorylation)
- HIF1A => VEGFA; CXCL2 group (CXCL2, CXCL1, 105576880 [CXCL1_2_3], 105596237 [CXCL1_2_3], 105596241 [CXCL1_2_3]); FGF2
- FOS/JUN => PDGFB; VEGFA; ANGPT2; CXCL2 group; FGF2
- PIK3CG/PIK3R5/PIK3R6 -> PREX1 (indirect effect)
- PREX1 -> RAC1
- RAC1 -> MAPK10/MAPK9/MAPK8 (indirect effect)
- MAPK10/MAPK9/MAPK8 -> NFKB1/RELA
- NFKB1/RELA => IL6; CXCL8; CXCL2 group; FGF2
- SYK -> HRAS/KRAS/NRAS; PIK3CD group (PIK3CD, PIK3CB, PIK3CA, PIK3R2, PIK3R3, PIK3R1); PLCG2
- PIK3CD group -> Phosphatidylinositol-3,4,5-trisphosphate
- Phosphatidylinositol-3,4,5-trisphosphate -> AKT3/AKT1/AKT2
- AKT3/AKT1/AKT2 -> MTOR (indirect effect)
- AKT3/AKT1/AKT2 -> CHUK/IKBKB/IKBKG (phosphorylation)
- NFKBIA -+- NFKB1/RELA
- PLCG2 -> D-myo-Inositol 1,4,5-trisphosphate; Diacylglycerol
- D-myo-Inositol 1,4,5-trisphosphate -> ITPR1/ITPR2/ITPR3
- ITPR1/ITPR2/ITPR3 -> Calcium cation
- Calcium cation -> CALM2 group (CALM2, CALML6, CALM3, CALM1, CALML3, CALML5, CALML4, 105581752 [CALM])
- CALM2 group --- PPP3CA group (PPP3CA, PPP3CC, PPP3CB, PPP3R1, PPP3R2)
- PPP3CA group -> NFATC1 group (NFATC1, NFATC2, NFATC3, NFATC4) (dephosphorylation)
- NFATC1 group => RCAN1; CXCL2 group; FGF2
- PLCG1 -> D-myo-Inositol 1,4,5-trisphosphate; Diacylglycerol
- MAP2K4/MAP2K7 -> MAPK10/MAPK9/MAPK8
- MAPK10/MAPK9/MAPK8 -> FOS/JUN (phosphorylation)
- IL6ST -> JAK2
- JAK2 -> STAT3
- GSK3B -| CTNNB1 (phosphorylation)
- CTNNB1 -> TCF7 group (TCF7, TCF7L1, TCF7L2, LEF1)
- TCF7 group => JUN; CREB1; CCND1; MYC

## Genes
- PIK3C3 (105592559): phosphatidylinositol 3-kinase catalytic subunit type 3 isoform X1 [K00914; EC 2.7.1.137]
- PIK3CD (105580892): phosphatidylinositol 4,5-bisphosphate 3-kinase catalytic subunit delta isoform isoform X1 [K00922; EC 2.7.1.153]
- PIK3CB (105586383): phosphatidylinositol 4,5-bisphosphate 3-kinase catalytic subunit beta isoform isoform X1 [K00922; EC 2.7.1.153]
- PIK3CA (105597716): LOW QUALITY PROTEIN: phosphatidylinositol 4,5-bisphosphate 3-kinase catalytic subunit alpha isoform [K00922; EC 2.7.1.153]
- PLCG1 (105588401): 1-phosphatidylinositol 4,5-bisphosphate phosphodiesterase gamma-1 isoform X1 [K01116; EC 3.1.4.11]
- CDK4 (105587240): cyclin-dependent kinase 4 isoform X1 [K02089; EC 2.7.11.22]
- CDK6 (105573059): cyclin-dependent kinase 6 isoform X1 [K02091; EC 2.7.11.22]
- CTNNB1 (105573861): catenin beta-1 isoform X1 [K02105]
- BAX (105595265): apoptosis regulator BAX isoform X1 [K02159]
- 105581752: calmodulin [K02183]
- CALM2 (105590605): calmodulin [K02183]
- CALML6 (105594435): calmodulin-like protein 6 isoform X1 [K02183]
- CALM3 (105595186): calmodulin isoform X1 [K02183]
- CALM1 (105596563): calmodulin [K02183]
- CALML3 (105597438): calmodulin-like protein 3 [K02183]
- CALML5 (105597439): calmodulin-like protein 5 [K02183]
- CALML4 (105600970): LOW QUALITY PROTEIN: calmodulin-like protein 4 [K02183]
- 105593734: LOW QUALITY PROTEIN: caspase-3-like [K02187; EC 3.4.22.56]
- CASP3 (105597738): caspase-3 [K02187; EC 3.4.22.56]
- FADD (105577297): FAS-associated death domain protein [K02373]
- NFKB1 (105571369): nuclear factor NF-kappa-B p105 subunit isoform X1 [K02580]
- TCF7 (105599768): LOW QUALITY PROTEIN: transcription factor 7 [K02620]
- PIK3R2 (105571321): phosphatidylinositol 3-kinase regulatory subunit beta [K02649]
- PIK3R3 (105594576): phosphatidylinositol 3-kinase regulatory subunit gamma isoform X1 [K02649]
- PIK3R1 (105599262): phosphatidylinositol 3-kinase regulatory subunit alpha isoform X1 [K02649]
- HRAS (105577198): GTPase HRas isoform X1 [K02833]
- 105575340: ubiquitin-like [K02927]
- 105578351: ubiquitin-like [K02927]
- 105595668: ubiquitin-like [K02927]
- UBA52 (105601708): ubiquitin-60S ribosomal protein L40 isoform X1 [K02927]
- RPS27A (105576398): ubiquitin-40S ribosomal protein S27a [K02977]
- GSK3B (105589738): glycogen synthase kinase-3 beta isoform X1 [K03083; EC 2.7.11.26]
- TNFRSF1A (105583011): tumor necrosis factor receptor superfamily member 1A [K03158]
- TRADD (105587262): tumor necrosis factor receptor type 1-associated DEATH domain protein isoform X1 [K03171]
- TRAF2 (105580591): TNF receptor-associated factor 2 isoform X1 [K03173; EC 2.3.2.27]
- TRAF3 (105596732): TNF receptor-associated factor 3 isoform X1 [K03174]
- C3 (105591872): complement C3 [K03990]
- CCR1 (105573601): C-C chemokine receptor type 1 [K04176]
- CCR3 (105573602): C-C chemokine receptor type 3 [K04178]
- CCR4 (105575249): C-C chemokine receptor type 4 [K04179]
- CCR5 (105573604): C-C chemokine receptor type 5 [K04180]
- CCR8 (105573880): C-C chemokine receptor type 8 [K04183]
- GNG12 (105595886): guanine nucleotide-binding protein G(I)/G(S)/G(O) subunit gamma-12 [K04347]
- 105601524: guanine nucleotide-binding protein G(I)/G(S)/G(O) subunit gamma-12 [K04347]
- PPP3CA (105571365): serine/threonine-protein phosphatase 2B catalytic subunit alpha isoform isoform X1 [K04348; EC 3.1.3.16]
- PPP3CC (105579229): serine/threonine-protein phosphatase 2B catalytic subunit gamma isoform isoform X1 [K04348; EC 3.1.3.16]
- PPP3CB (105597329): serine/threonine-protein phosphatase 2B catalytic subunit beta isoform isoform X1 [K04348; EC 3.1.3.16]
- RAF1 (105585803): RAF proto-oncogene serine/threonine-protein kinase isoform X1 [K04366; EC 2.7.11.1]
- MAP2K1 (105601165): dual specificity mitogen-activated protein kinase kinase 1 [K04368; EC 2.7.12.2]
- MAP2K2 (105591800): dual specificity mitogen-activated protein kinase kinase 2 isoform X1 [K04369; EC 2.7.12.2]
- MAPK1 (105598233): mitogen-activated protein kinase 1 [K04371; EC 2.7.11.24]
- MAPK3 (105598850): mitogen-activated protein kinase 3 [K04371; EC 2.7.11.24]
- MYC (105588384): myc proto-oncogene protein [K04377]
- FOS (105590868): proto-oncogene c-Fos [K04379]
- FAS (105587157): tumor necrosis factor receptor superfamily member 6 [K04390]
- RAC1 (105584356): ras-related C3 botulinum toxin substrate 1 isoform X1 [K04392]
- CASP8 (105580035): caspase-8 [K04398; EC 3.4.22.61]
- CASP9 (105599419): caspase-9 isoform X1 [K04399; EC 3.4.22.62]
- MAP2K4 (105581389): dual specificity mitogen-activated protein kinase kinase 4 isoform X1 [K04430; EC 2.7.12.2]
- MAP2K7 (105589128): dual specificity mitogen-activated protein kinase kinase 7 isoform X1 [K04431; EC 2.7.12.2]
- MAP2K6 (105577799): dual specificity mitogen-activated protein kinase kinase 6 isoform X1 [K04433; EC 2.7.12.2]
- MAPK10 (105576775): mitogen-activated protein kinase 10 isoform X1 [K04440; EC 2.7.11.24]
- MAPK9 (105590417): mitogen-activated protein kinase 9 isoform X1 [K04440; EC 2.7.11.24]
- MAPK8 (105591436): mitogen-activated protein kinase 8 isoform X1 [K04440; EC 2.7.11.24]
- MAPK11 (105586882): mitogen-activated protein kinase 11 [K04441; EC 2.7.11.24]
- MAPK12 (105586884): mitogen-activated protein kinase 12 isoform X1 [K04441; EC 2.7.11.24]
- MAPK13 (105592690): mitogen-activated protein kinase 13 isoform X1 [K04441; EC 2.7.11.24]
- MAPK14 (105592727): mitogen-activated protein kinase 14 isoform X1 [K04441; EC 2.7.11.24]
- MAPKAPK2 (105576691): MAP kinase-activated protein kinase 2 isoform X1 [K04443; EC 2.7.11.1]
- NFATC1 (105596502): nuclear factor of activated T-cells, cytoplasmic 1 isoform X1 [K04446]
- JAK2 (105584100): tyrosine-protein kinase JAK2 isoform X1 [K04447; EC 2.7.10.2]
- JUN (105595973): transcription factor AP-1 [K04448]
- TP53 (105582225): cellular tumor antigen p53 isoform X1 [K04451]
- AKT3 (105574942): RAC-gamma serine/threonine-protein kinase isoform X1 [K04456; EC 2.7.11.1]
- AKT1 (105596769): RAC-alpha serine/threonine-protein kinase isoform X1 [K04456; EC 2.7.11.1]
- AKT2 (105597977): RAC-beta serine/threonine-protein kinase isoform X1 [K04456; EC 2.7.11.1]
- CHUK (105581830): inhibitor of nuclear factor kappa-B kinase subunit alpha isoform X1 [K04467; EC 2.7.11.10]
- TCF7L1 (105587638): transcription factor 7-like 1 [K04490]
- TCF7L2 (105577906): transcription factor 7-like 2 isoform X1 [K04491]
- LEF1 (105571411): lymphoid enhancer-binding factor 1 isoform X1 [K04492]
- CREBBP (105572093): CREB-binding protein isoform X1 [K04498; EC 2.3.1.48]
- EP300 (105572514): histone acetyltransferase p300 isoform X1 [K04498; EC 2.3.1.48]
- CCND1 (105577306): G1/S-specific cyclin-D1 [K04503]
- GNB1 (105594434): guanine nucleotide-binding protein G(I)/G(S)/G(T) subunit beta-1 [K04536]
- GNB2 (105584442): guanine nucleotide-binding protein G(I)/G(S)/G(T) subunit beta-2 [K04537]
- GNB4 (105597720): guanine nucleotide-binding protein subunit beta-4 [K04538]
- GNB5 (105601141): guanine nucleotide-binding protein subunit beta-5 [K04539]
- GNG3 (105577543): guanine nucleotide-binding protein G(I)/G(S)/G(O) subunit gamma-3 [K04540]
- GNG5 (105580742): guanine nucleotide-binding protein G(I)/G(S)/G(O) subunit gamma-5 [K04542]
- 105581531: guanine nucleotide-binding protein G(I)/G(S)/G(O) subunit gamma-11 [K04546]
- GNG11 (105592180): LOW QUALITY PROTEIN: guanine nucleotide-binding protein G(I)/G(S)/G(O) subunit gamma-11 [K04546]
- GNGT1 (105592179): guanine nucleotide-binding protein G(T) subunit gamma-T1 [K04548]
- GNGT2 (105579462): guanine nucleotide-binding protein G(I)/G(S)/G(O) subunit gamma-T2 [K04549]
- STAT3 (105579724): signal transducer and activator of transcription 3 [K04692]
- IRF9 (105600246): interferon regulatory factor 9 [K04693]
- BID (105591256): BH3-interacting domain death agonist isoform X1 [K04726]
- NFKBIA (105589068): NF-kappa-B inhibitor alpha [K04734]
- RELA (105577432): transcription factor p65 isoform X1 [K04735]
- ITPR1 (105585726): LOW QUALITY PROTEIN: inositol 1,4,5-trisphosphate receptor type 1 [K04958]
- ITPR2 (105601409): inositol 1,4,5-trisphosphate receptor type 2 isoform X1 [K04959]
- ITPR3 (105593244): LOW QUALITY PROTEIN: inositol 1,4,5-trisphosphate receptor type 3 [K04960]
- IL6ST (105599628): interleukin-6 receptor subunit beta isoform X1 [K05060]
- IFNAR1 (105575378): interferon alpha/beta receptor 1 isoform X1 [K05130]
- IFNAR2 (105575579): interferon alpha/beta receptor 2 [K05131]
- IFNGR1 (105600393): interferon gamma receptor 1 isoform X1 [K05132]
- TLR3 (105594261): toll-like receptor 3 isoform X1 [K05401]
- IL6 (105595383): interleukin-6 isoform X1 [K05405]
- TBK1 (105600541): serine/threonine-protein kinase TBK1 isoform X1 [K05410; EC 2.7.11.10]
- IRF3 (105595300): interferon regulatory factor 3 isoform X1 [K05411]
- CD86 (105589768): T-lymphocyte activation antigen CD86 isoform X1 [K05413]
- 105591326: interferon alpha [K05414]
- IFNA8 (105591327): interferon alpha-8 [K05414]
- IFNA2 (105591328): interferon alpha-2 [K05414]
- 105591330: interferon alpha [K05414]
- 105591332: interferon alpha [K05414]
- 105591336: interferon alpha [K05414]
- 105591337: interferon alpha [K05414]
- 105591338: interferon alpha [K05414]
- IFNB1 (105584002): interferon beta [K05415]
- CSF2 (105599730): granulocyte-macrophage colony-stimulating factor [K05427]
- VEGFA (105591224): vascular endothelial growth factor A isoform X1 [K05448]
- ANGPT2 (105594196): angiopoietin-2 isoform X1 [K05466]
- CXCL2 (105576876): C-X-C motif chemokine 2 [K05505]
- 105576880: C-X-C motif chemokine 1/2/3 [K05505]
- CXCL1 (105596235): growth-regulated alpha protein [K05505]
- 105596237: C-X-C motif chemokine 1/2/3 [K05505]
- 105596241: C-X-C motif chemokine 1/2/3 [K05505]
- SRC (105582359): proto-oncogene tyrosine-protein kinase Src isoform X1 [K05704; EC 2.7.10.2]
- TICAM1 (105591822): TIR domain-containing adapter molecule 1 [K05842]
- LYN (105592167): tyrosine-protein kinase Lyn [K05854; EC 2.7.10.2]
- SYK (105579756): tyrosine-protein kinase SYK [K05855; EC 2.7.10.2]
- PLCG2 (105589398): LOW QUALITY PROTEIN: 1-phosphatidylinositol 4,5-bisphosphate phosphodiesterase gamma-2 [K05859; EC 3.1.4.11]
- CREB1 (105580103): cyclic AMP-responsive element-binding protein 1 isoform X1 [K05870]
- PPP3R1 (105576501): calcineurin subunit B type 1 isoform X1 [K06268]
- PPP3R2 (105593014): calcineurin subunit B type 2 [K06268]
- ICAM1 (105601438): intercellular adhesion molecule 1 [K06490]
- RB1 (105587764): retinoblastoma-associated protein [K06618]
- E2F3 (105572601): transcription factor E2F3 [K06620]
- CDKN1A (105592567): cyclin-dependent kinase inhibitor 1 [K06625]
- 105574085: MHC class I antigen [K06751]
- 105574086: MHC class I antigen [K06751]
- 105575032: MHC class I antigen [K06751]
- 105575610: MHC class I antigen [K06751]
- 105575630: MHC class I antigen [K06751]
- 105576339: MHC class I antigen [K06751]
- 105576630: MHC class I antigen [K06751]
- 105576705: MHC class I antigen [K06751]
- 105576706: MHC class I antigen [K06751]
- 105576707: MHC class I antigen [K06751]
- 105576907: MHC class I antigen [K06751]
- 105579752: MHC class I antigen [K06751]
- 105583409: MHC class I antigen [K06751]
- 105600036: MHC class I antigen [K06751]
- 105600082: MHC class I antigen [K06751]
- 105600083: MHC class I antigen [K06751]
- 105600886: MHC class I antigen [K06751]
- MTOR (105580870): serine/threonine-protein kinase mTOR isoform X1 [K07203; EC 2.7.11.1]
- IKBKB (105595759): inhibitor of nuclear factor kappa-B kinase subunit beta isoform X1 [K07209; EC 2.7.11.10]
- IKBKG (105573773): NF-kappa-B essential modulator isoform X1 [K07210]
- IKBKE (105576636): LOW QUALITY PROTEIN: inhibitor of nuclear factor kappa-B kinase subunit epsilon [K07211; EC 2.7.11.10]
- GNB3 (105583036): guanine nucleotide-binding protein G(I)/G(S)/G(T) subunit beta-3 [K07825]
- GNG2 (105586615): guanine nucleotide-binding protein G(I)/G(S)/G(O) subunit gamma-2 [K07826]
- KRAS (105585038): GTPase KRas isoform X1 [K07827]
- NRAS (105596344): GTPase NRas isoform X1 [K07828]
- 105573467: MHC class I-related protein [K07985]
- 105576629: MHC class I-related protein [K07985]
- 105579290: MHC class I-related protein [K07985]
- HIF1A (105586718): hypoxia-inducible factor 1-alpha isoform X1 [K08268]
- BECN2 (105574934): beclin-2 [K08334]
- BECN1 (105579690): beclin-1 isoform X1 [K08334]
- ATG3 (105596266): ubiquitin-like-conjugating enzyme ATG3 isoform X1 [K08343]
- 105571593: cytochrome c [K08738]
- 105588083: cytochrome c [K08738]
- 105589984: cytochrome c [K08738]
- 105590205: cytochrome c [K08738]
- 105595720: cytochrome c [K08738]
- 105597193: cytochrome c [K08738]
- UBB (105571934): polyubiquitin-B [K08770]
- HCK (105582249): tyrosine-protein kinase HCK isoform X1 [K08893; EC 2.7.10.2]
- E2F2 (105594999): transcription factor E2F2 [K09389]
- IRF7 (105577208): interferon regulatory factor 7 isoform X1 [K09447]
- CXCL8 (105596231): interleukin-8 [K10030]
- CLEC2B (105587985): C-type lectin domain family 2 member B [K10071]
- MAP1LC3C (105574935): microtubule-associated proteins 1A/1B light chain 3C [K10435]
- MAP1LC3A (105582298): microtubule-associated proteins 1A/1B light chain 3A isoform X1 [K10435]
- MAP1LC3B (105592330): microtubule-associated proteins 1A/1B light chain 3B [K10435]
- JAK1 (105595926): tyrosine-protein kinase JAK1 [K11217; EC 2.7.10.2]
- TYK2 (105571283): non-receptor tyrosine-protein kinase TYK2 [K11219; EC 2.7.10.2]
- STAT1 (105579958): signal transducer and activator of transcription 1-alpha/beta [K11220]
- STAT2 (105587295): signal transducer and activator of transcription 2 [K11221]
- PTGS2 (105579902): prostaglandin G/H synthase 2 [K11987; EC 1.14.99.1]
- PREX1 (105572303): phosphatidylinositol-3,4,5-trisphosphate-dependent Rac exchanger 1 protein [K12365]
- BAK1 (105593255): bcl-2 homologous antagonist/killer isoform X1 [K14021]
- ZFP36 (105594167): tristetraprolin [K15308]
- EIF2AK2 (105597175): interferon-induced, double-stranded RNA-activated protein kinase isoform X1 [K16195; EC 2.7.11.1]
- NFATC2 (105585377): nuclear factor of activated T-cells, cytoplasmic 2 isoform X1 [K17332]
- NFATC3 (105583982): LOW QUALITY PROTEIN: nuclear factor of activated T-cells, cytoplasmic 3 [K17333]
- NFATC4 (105600224): nuclear factor of activated T-cells, cytoplasmic 4 isoform X1 [K17334]
- PDGFB (105572960): platelet-derived growth factor subunit B isoform X1 [K17386]
- E2F1 (105582282): transcription factor E2F1 [K17454]
- ATG14 (105586652): beclin 1-associated autophagy-related key regulator [K17889]
- RCAN1 (105575398): calcipressin-1 [K17901]
- FGF2 (105595795): fibroblast growth factor 2 [K18497]
- PIK3CG (105583147): phosphatidylinositol 4,5-bisphosphate 3-kinase catalytic subunit gamma isoform isoform X1 [K21289; EC 2.7.1.153]
- PIK3R5 (105581686): phosphoinositide 3-kinase regulatory subunit 5 isoform X1 [K21290]
- PIK3R6 (105581693): phosphoinositide 3-kinase regulatory subunit 6 isoform X1 [K21290]
- CD200R1L (105596267): cell surface glycoprotein CD200 receptor [K21668]
- CD200R1 (105596268): cell surface glycoprotein CD200 receptor [K21668]
